Organism: Cardiobacterium hominis NCTC10426, genome GCF_900637305.1 (Gammaproteobacteria); 14 of 14 orthologous groups of one pathway present.

- GlnS, Glutamyl-tRNA synthetase (COG0008; EC 6.1.1.17): EL199_RS01185 (WP_169306928.1, 288 aa), EL199_RS01785 (WP_040355115.1, 467 aa), EL199_RS10425 (WP_004141590.1, 548 aa)
  tRNA(Glu) + L-glutamate + ATP = L-glutamyl-tRNA(Glu) + AMP + diphosphate
- HemA, Glutamyl-tRNA reductase (COG0373; EC 1.2.1.70): EL199_RS02935 (WP_004140428.1, 424 aa)
  (S)-4-amino-5-oxopentanoate + tRNA(Glu) + NADP(+) = L-glutamyl-tRNA(Glu) + NADPH + H(+)
- HemL, Glutamate-1-semialdehyde aminotransferase (COG0001; EC 5.4.3.8): EL199_RS06290 (WP_126316031.1, 430 aa)
  (S)-4-amino-5-oxopentanoate = 5-aminolevulinate
- HemB, Delta-aminolevulinic acid dehydratase (porphobilinogen synthase) (COG0113; EC 4.2.1.24): EL199_RS10065 (WP_040355750.1, 335 aa), EL199_RS13395 (WP_232008383.1, 92 aa)
  2 5-aminolevulinate = porphobilinogen + 2 H2O + H(+)
- HemC, Porphobilinogen deaminase (COG0181; EC 2.5.1.61): EL199_RS09020 (WP_004142119.1, 310 aa)
  4 porphobilinogen + H2O = hydroxymethylbilane + 4 NH4(+)
- HemD, Uroporphyrinogen-III synthase (COG1587; EC 4.2.1.75): EL199_RS09025 (WP_004142118.1, 243 aa)
  hydroxymethylbilane = uroporphyrinogen III + H2O
- HemE, Uroporphyrinogen-III decarboxylase (COG0407; EC 4.1.1.37): EL199_RS04110 (WP_004139011.1, 349 aa)
  uroporphyrinogen III + 4 H(+) = coproporphyrinogen III + 4 CO2
- HemF, Coproporphyrinogen III oxidase, oxygen-dependent (COG0408; EC 1.3.3.3): EL199_RS10800 (WP_004141417.1, 319 aa)
  coproporphyrinogen III + O2 + 2 H(+) = protoporphyrinogen IX + 2 CO2 + 2 H2O
- HemN, Coproporphyrinogen III oxidase, SAM-dependent (COG0635; EC 1.3.98.3): EL199_RS01700 (WP_004140921.1, 376 aa), EL199_RS07355 (WP_004140174.1, 460 aa)
  coproporphyrinogen III + 2 S-adenosyl-L-methionine = protoporphyrinogen IX + 2 5'-deoxyadenosine + 2 L-methionine + 2 CO2
- FldA, Protoporphyrinogen IX dehydrogenase (menaquionone) (COG0716; EC 1.3.5.3): EL199_RS02850 (WP_004140464.1, 436 aa), EL199_RS06815 (WP_004139979.1, 175 aa)
  protoporphyrinogen IX + 3 a quinone = protoporphyrin IX + 3 a quinol
- HemY, Protoporphyrinogen IX oxidase (COG1232; EC 1.3.3.4): EL199_RS09885 (WP_040355528.1, 545 aa)
  protoporphyrinogen IX + 3 O2 = protoporphyrin IX + 3 H2O2
- HemJ, Protoporphyrinogen oxidase HemJ (COG1981; EC 1.3.99.-): EL199_RS06575 (WP_004139916.1, 145 aa)
- HemH, Protoheme ferro-lyase (ferrochelatase) (COG0276; EC 4.99.1.1): EL199_RS04590 (WP_004139193.1, 331 aa)
- CysG2, Siroheme synthase (precorrin-2 oxidase/ferrochelatase domain) (COG1648; EC 1.3.1.76): EL199_RS01210 (WP_004141114.1, 462 aa)
  precorrin-2 + NAD(+) = sirohydrochlorin + NADH + 2 H(+)

Pathway or system: Heme biosynthesis.
